# Variovorax sp. PBL-E5

Carbohydrate-active enzymes of this genome, by CAZy family (locus or protein name [GenBank protein]).
Taxonomy ID: 434014
Lineage: cellular organisms; Bacteria; Pseudomonadati; Pseudomonadota; Betaproteobacteria; Burkholderiales; Comamonadaceae; Variovorax; unclassified Variovorax
Glycoside Hydrolases (GH) in 30 proteins; GlycosylTransferases (GT) in 56 proteins; Carbohydrate Esterases (CE) in 3 proteins; Carbohydrate-Binding Modules (CBM) in 8 proteins

GH3 (2): E5CHR_03970 (NagZ) [VTU35080.1]; E5CHR_02661 (BglX) [VTU28694.1]
GH13 (2): E5CHR_03050 (Glge2) [VTU30614.1]; E5CHR_03051 (TreS) [VTU30619.1]
GH19 (1): E5CHR_00142 [VTU16475.1]
GH23 (5): E5P1_00883 [VTU44718.1]; E5CHR_03159 (Mltc_2) [VTU31157.1]; E5CHR_00955 (SlT) [VTU20284.1]; E5CHR_01178 [VTU21392.1]; E5CHR_02257 (Mltc_1) [VTU26738.1]
GH23+CBM50+CBM50 (1): E5CHR_02881 (MltD) [VTU29784.1]
GH37 (1): E5CHR_00146 (TreF) [VTU16491.1]
GH73 (1): E5CHR_03629 (FlgJ) [VTU33487.1]
GH77+GH13 (1): E5CHR_03055 (TreY) [VTU30638.1]
GH102 (2): E5CHR_04960 [VTU38979.1]; E5CHR_05320 (MltA) [VTU40048.1]
GH103 (2): E5CHR_04168 (Mltb_2) [VTU35855.1]; E5CHR_02071 (Mltb_1) [VTU25810.1]
GH186 (1): E5CHR_02152 (MdoD) [VTU26216.1]
GHnc (4): E5P1_00009 [VTU41503.1]; E5P3_00054 [VTU46275.1]; E5CHR_02675 [VTU28763.1]; E5CHR_05327 (RlpA) [VTU40062.1]
GT1 (1): E5CHR_01578 (ErycIII) [VTU23376.1]
GT2 (14): E5CHR_03031 (ArnC) [VTU30521.1]; E5CHR_00714 (Epse_1) [VTU19070.1]; E5CHR_00717 (Wbbl_2) [VTU19085.1]; E5CHR_00680 (PimF) [VTU18900.1]; E5CHR_02555 (PgaC) [VTU28176.1]; E5CHR_00713 (Wbbl_1) [VTU19065.1]; E5CHR_00697 (CsbB) [VTU18985.1]; E5CHR_03774 (YfdH) [VTU34215.1]; E5CHR_04022 [VTU35289.1]; E5CHR_05353 (Epse_6) [VTU40112.1]; E5CHR_00198 [VTU16699.1]; E5CHR_00715 (HyaD) [VTU19075.1]; E5CHR_00924 (MdoH) [VTU20131.1]; E5CHR_00962 (PglI) [VTU20319.1]
GT4 (14): E5CHR_03739 (KanF) [VTU34037.1]; E5CHR_00709 [VTU19045.1]; E5CHR_00699 [VTU18995.1]; E5CHR_04029 (Msha_2) [VTU35319.1]; E5CHR_04005 (MfpsA) (fragment) [VTU35221.1]; E5CHR_02082 (PimA) [VTU25864.1]; E5CHR_00701 (PimB) [VTU19005.1]; E5CHR_04006 [VTU35225.1]; E5CHR_03704 (Msha_1) [VTU33859.1]; E5CHR_00700 [VTU19000.1]; E5CHR_05351 (EpsD) [VTU40108.1]; E5CHR_01385 (Pglj_1) [VTU22413.1]; E5CHR_02454 [VTU27681.1]; E5CHR_05339 (Pglj_2) [VTU40084.1]
GT4+GT2 (1): E5CHR_00706 [VTU19030.1]
GT5 (1): E5CHR_05100 (GlgA) [VTU39481.1]
GT11 (1): E5CHR_05354 [VTU40114.1]
GT19 (1): E5CHR_02477 (LpxB) [VTU27790.1]
GT20 (1): E5CHR_00951 (OtsA) [VTU20264.1]
GT28 (2): E5CHR_00883 (MurG) [VTU19925.1]; E5CHR_04613 (UgtP) [VTU37635.1]
GT30 (1): E5CHR_03497 (WaaA) [VTU32840.1]
GT35 (1): E5CHR_05101 (MalP) [VTU39484.1]
GT41 (2): E5CHR_01877 (fragment) [VTU24845.1]; E5CHR_00692 [VTU18960.1]
GT51 (5): E5CHR_04037 (Pbpg_2) [VTU35352.1]; E5CHR_00023 (Mrca_1) [VTU16000.1]; E5CHR_00027 (Mrca_2) [VTU16016.1]; E5CHR_01099 (Mrca_3) [VTU21002.1]; E5CHR_00896 (PbpF) [VTU19990.1]
GT83 (2): E5CHR_03034 (Arnt_2) [VTU30535.1]; E5CHR_01745 (Arnt_1) [VTU24204.1]
GT84+GH189+GH94 (1): E5CHR_04017 [VTU35269.1]
GT104 (1): E5CHR_01766 [VTU24309.1]
GT119 (2): E5CHR_00882 (FtsW) [VTU19920.1]; E5CHR_00903 (MrdB) [VTU20025.1]
GT121 (2): E5CHR_00261 [VTU16954.1]; E5CHR_03027 [VTU30502.1]
GT140 (1): E5CHR_00674 [VTU18870.1]
GTnc (1): E5CHR_00707 [VTU19035.1]
CE4 (2): E5CHR_02551 (Xynd_1) [VTU28160.1]; E5CHR_01569 [VTU23331.1]
CE11 (1): E5CHR_00889 (LpxC) [VTU19955.1]
CBM48+GH13 (4): E5CHR_05098 (Glgx_2) [VTU39475.1]; E5CHR_03049 (GlgB) [VTU30609.1]; E5CHR_03053 (Glgx_1) [VTU30628.1]; E5CHR_03054 (TreZ) [VTU30633.1]
CBM50 (3): E5CHR_01779 (Nlpd_1) [VTU24364.1]; E5CHR_00659 [VTU18793.1]; E5CHR_05242 [VTU39893.1]